L-proline biosynthesis in Thermomonas brevis

Class: Amino-acid biosynthesis. Proteins placed by automatic annotation (unreviewed entries).

Sub-pathway: L-glutamate 5-semialdehyde from L-glutamate
Step 1 of 2: glutamate 5-kinase (EC 2.7.2.11). Genes: proB (H9L17_14660, A0A7G9QSR1)
  L-glutamate + ATP = L-glutamyl 5-phosphate + ADP [RHEA:14877]
Step 2 of 2: glutamate-5-semialdehyde dehydrogenase (EC 1.2.1.41). Genes: proA (H9L17_14665, A0A7G9QSR2)
  L-glutamate 5-semialdehyde + phosphate + NADP(+) = L-glutamyl 5-phosphate + NADPH + H(+) [RHEA:19541]

Sub-pathway: L-proline from L-glutamate 5-semialdehyde
Step 1 of 1: pyrroline-5-carboxylate reductase (EC 1.5.1.2). Genes: proC (H9L17_05135, A0A7G9QW00)
  L-proline + NADP(+) = (S)-1-pyrroline-5-carboxylate + NADPH + 2 H(+) [RHEA:14109]
  L-proline + NAD(+) = (S)-1-pyrroline-5-carboxylate + NADH + 2 H(+) [RHEA:14105]
